Pyrimidine metabolism - Paenarthrobacter nicotinovorans
KEGG pathway pnv00240
Organism: Paenarthrobacter nicotinovorans (Prokaryotes > Bacteria > Actinomycetota > Paenarthrobacter)
Projected from a reference pathway through KEGG orthologs, so not all of it need apply to this organism.
Class: Metabolism > Nucleotide metabolism

Pyrimidine deoxyribonucleotide biosynthesis, UDP => dTTP (module M00938, complete in this genome):
(1) UDP => dUDP. dUDP + Thioredoxin disulfide + H2O <=> Thioredoxin + UDP (R02018, EC 1.17.4.1). Catalysed by ribonucleoside-diphosphate reductase alpha chain: nrdE (JMY29_11095); ribonucleoside-diphosphate reductase beta chain: nrdF (JMY29_11090).
(2) dUDP <=> dUTP. ATP + dUDP <=> ADP + dUTP (R02331, EC 2.7.4.6). Catalysed by nucleoside-diphosphate kinase: ndk (JMY29_11260).
(3) dUTP => dUMP. dUTP + H2O <=> dUMP + Diphosphate (R02100, EC 3.6.1.23). Catalysed by dUTP diphosphatase: dut (JMY29_08445).
(4) dUMP => dTMP. dUMP + 5,10-Methylenetetrahydrofolate <=> Dihydrofolate + dTMP (R02101, EC 2.1.1.45). Catalysed by thymidylate synthase: JMY29_14415.
(5) dTMP => dTDP. ATP + dTMP <=> ADP + dTDP (R02094, EC 2.7.4.9). Catalysed by dTMP kinase: JMY29_16665, tmk (JMY29_03925).
(6) dTDP <=> dTTP. ATP + dTDP <=> ADP + dTTP (R02093, EC 2.7.4.6). Catalysed by nucleoside-diphosphate kinase: ndk.

Pyrimidine ribonucleotide biosynthesis, UMP => UDP/UTP,CDP/CTP (module M00052, complete in this genome):
(1) UMP <=> UDP. ATP + UMP <=> ADP + UDP (R00158, EC 2.7.4.22). Catalysed by uridylate kinase: pyrH (JMY29_07110).
(2) UDP <=> UTP. ATP + UDP <=> ADP + UTP (R00156, EC 2.7.4.6). Catalysed by nucleoside-diphosphate kinase: ndk.
(3) UTP => CTP. ATP + UTP + Ammonia <=> ADP + Orthophosphate + CTP (R00571, EC 6.3.4.2). Catalysed by CTP synthase: JMY29_07860. Alternatively: ATP + UTP + L-Glutamine + H2O <=> ADP + Orthophosphate + CTP + L-Glutamate (R00573, EC 6.3.4.2). Catalysed by CTP synthase: JMY29_07860.
(4) CTP <=> CDP. ATP + CDP <=> ADP + CTP (R00570, EC 2.7.4.6). Catalysed by nucleoside-diphosphate kinase: ndk.

Deoxyribonucleotide biosynthesis, ADP/GDP/CDP/UDP => dATP/dGTP/dCTP/dUTP (module M00053, complete in this genome):
(1) ADP => dADP. dADP + Thioredoxin disulfide + H2O <=> Thioredoxin + ADP (R02017, EC 1.17.4.1). Catalysed by ribonucleoside-diphosphate reductase alpha chain: nrdE; ribonucleoside-diphosphate reductase beta chain: nrdF.
(2) dADP => dATP. ATP + dADP <=> ADP + dATP (R01137, EC 2.7.4.6). Catalysed by nucleoside-diphosphate kinase: ndk.
(3) New starting compound: GDP => dGDP. dGDP + Thioredoxin disulfide + H2O <=> GDP + Thioredoxin (R02019, EC 1.17.4.1). Catalysed by ribonucleoside-diphosphate reductase alpha chain: nrdE; ribonucleoside-diphosphate reductase beta chain: nrdF.
(4) dGDP => dGTP. ATP + dGDP <=> ADP + dGTP (R01857, EC 2.7.4.6). Catalysed by nucleoside-diphosphate kinase: ndk.
(5) New starting compound: CDP => dCDP. dCDP + Thioredoxin disulfide + H2O <=> Thioredoxin + CDP (R02024, EC 1.17.4.1). Catalysed by ribonucleoside-diphosphate reductase alpha chain: nrdE; ribonucleoside-diphosphate reductase beta chain: nrdF.
(6) dCDP <=> dCTP. ATP + dCDP <=> ADP + dCTP (R02326, EC 2.7.4.6). Catalysed by nucleoside-diphosphate kinase: ndk.
(7) New starting compound: UDP => dUDP. Reaction R02018 (nrdE, nrdF), as in step 1 of module M00938.
(8) dUDP <=> dUTP. Reaction R02331 (ndk), as in step 2 of module M00938.

De novo pyrimidine biosynthesis, glutamine (+ PRPP) => UMP (module M00051, partly present):
(1) L-Glutamine => Carbamoyl phosphate. 2 ATP + L-Glutamine + HCO3- + H2O <=> 2 ADP + Orthophosphate + L-Glutamate + Carbamoyl phosphate (R00575, EC 6.3.5.5). Catalysed by carbamoyl-phosphate synthase large subunit: carB (JMY29_10760); carbamoyl-phosphate synthase small subunit: carA (JMY29_10765).
(2) Carbamoyl phosphate => N-Carbamoyl-L-aspartate. Carbamoyl phosphate + L-Aspartate <=> Orthophosphate + N-Carbamoyl-L-aspartate (R01397, EC 2.1.3.2). Catalysed by aspartate carbamoyltransferase catalytic subunit: JMY29_10780.
(3) N-Carbamoyl-L-aspartate <=> (S)-Dihydroorotate. (S)-Dihydroorotate + H2O <=> N-Carbamoyl-L-aspartate (R01993, EC 3.5.2.3). Catalysed by dihydroorotase: JMY29_10775.
(4) (S)-Dihydroorotate <=> Orotate. (S)-Dihydroorotate + Quinone <=> Orotate + Hydroquinone (R01868, EC 1.3.5.2). Catalysed by dihydroorotate dehydrogenase: JMY29_10545.
(5) Orotate + 5-Phospho-alpha-D-ribose 1-diphosphate <=> Orotidine 5'-phosphate. Orotidine 5'-phosphate + Diphosphate <=> Orotate + 5-Phospho-alpha-D-ribose 1-diphosphate (R01870, EC 2.4.2.10). Catalysed by orotate phosphoribosyltransferase: pyrE (JMY29_02460).
(6) Orotidine 5'-phosphate => UMP. Orotidine 5'-phosphate <=> UMP + CO2 (R00965, EC 4.1.1.23). Catalysed by orotidine-5'-phosphate decarboxylase: pyrF (JMY29_10755).

Further reactions:
(Z)-3-Peroxyaminoacrylate <=> Aminoacrylate (R09982). Catalysed by aminoacrylate peracid reductase: JMY29_17940.
3-Oxopropanoate => 3-Hydroxypropanoate. 3-Hydroxypropanoate + NADP+ <=> 3-Oxopropanoate + NADPH + H+ (R09289, EC 1.1.1.-). Catalysed by 3-hydroxypropanoate dehydrogenase: JMY29_00505.
Uracil => UMP. UMP + Diphosphate <=> Uracil + 5-Phospho-alpha-D-ribose 1-diphosphate (R00966, EC 2.4.2.9). Catalysed by uracil phosphoribosyltransferase: upp (JMY29_03545); pyrimidine operon attenuation protein / uracil phosphoribosyltransferase: pyrR (JMY29_10785).
UMP => Uridine. UMP + H2O <=> Uridine + Orthophosphate (R00963, EC 3.1.3.5). Catalysed by 5'-nucleotidase: JMY29_03760; 5'-nucleotidase: JMY29_02475.
Uridine => UMP. ATP + Uridine <=> ADP + UMP (R00964, EC 2.7.1.48). Catalysed by uridine kinase: JMY29_05600.
Uridine => UMP. UTP + Uridine <=> UDP + UMP (R00967). Catalysed by uridine kinase: JMY29_05600.
Uridine => UMP. GTP + Uridine <=> GDP + UMP (R00968, EC 2.7.1.48). Catalysed by uridine kinase: JMY29_05600.
Uridine => UMP. ITP + Uridine <=> IDP + UMP (R00970). Catalysed by uridine kinase: JMY29_05600.
Uridine => Uracil. Uridine + H2O <=> Uracil + D-Ribose (R01080, EC 3.2.2.3). Catalysed by inosine/uridine nucleosidase: JMY29_17570.
Uridine => UMP. dGTP + Uridine <=> dGDP + UMP (R01880). Catalysed by uridine kinase: JMY29_05600.
Uridine => UMP. dTTP + Uridine <=> dTDP + UMP (R02097). Catalysed by uridine kinase: JMY29_05600.
Uridine => UMP. dCTP + Uridine <=> dCDP + UMP (R02327). Catalysed by uridine kinase: JMY29_05600.
Uridine => UMP. dUTP + Uridine <=> dUDP + UMP (R02332). Catalysed by uridine kinase: JMY29_05600.
dUMP => dUDP. ATP + dUMP <=> ADP + dUDP (R02098, EC 2.7.4.9). Catalysed by dTMP kinase: JMY29_16665, tmk.
dUMP => Deoxyuridine. dUMP + H2O <=> Deoxyuridine + Orthophosphate (R02102, EC 3.1.3.5). Catalysed by 5'-nucleotidase: JMY29_03760; 5'-nucleotidase: JMY29_02475.
Deoxyuridine => dUMP. ATP + Deoxyuridine <=> ADP + dUMP (R02099, EC 2.7.1.21). Catalysed by thymidine kinase: JMY29_08425.
Deoxyuridine <=> Uracil. Deoxyuridine + Orthophosphate <=> Uracil + 2-Deoxy-D-ribose 1-phosphate (R02484, EC 2.4.2.4). Catalysed by thymidine phosphorylase: JMY29_05945.
dTMP => Thymidine. dTMP + H2O <=> Thymidine + Orthophosphate (R01569, EC 3.1.3.5). Catalysed by 5'-nucleotidase: JMY29_03760; 5'-nucleotidase: JMY29_02475.
Thymidine => dTMP. ATP + Thymidine <=> ADP + dTMP (R01567, EC 2.7.1.21). Catalysed by thymidine kinase: JMY29_08425.
Thymidine <=> Thymine + 2-Deoxy-D-ribose 1-phosphate. Thymidine + Orthophosphate <=> Thymine + 2-Deoxy-D-ribose 1-phosphate (R01570, EC 2.4.2.4). Catalysed by thymidine phosphorylase: JMY29_05945.
dTTP => dTMP. dTTP + H2O <=> dTMP + Diphosphate (R11323, EC 3.6.1.-). Catalysed by nucleoside triphosphate pyrophosphatase: JMY29_06620.
UTP => UMP. UTP + H2O <=> UMP + Diphosphate (R00662, EC 3.6.1.-). Catalysed by nucleoside triphosphate pyrophosphatase: JMY29_06620.
UTP => 3',5'-Cyclic UMP. UTP <=> 3',5'-Cyclic UMP + Diphosphate (R12998, EC 4.6.1.26). Catalysed by uridylate cyclase: JMY29_20245, JMY29_20240.
CTP => CMP. CTP + H2O <=> CMP + Diphosphate (R00515, EC 3.6.1.-). Catalysed by nucleoside triphosphate pyrophosphatase: JMY29_06620.
Cytosine => Uracil. Cytosine + H2O <=> Uracil + Ammonia (R00974, EC 3.5.4.1). Catalysed by cytosine/creatinine deaminase: JMY29_05230.
Cytidine => CMP. ATP + Cytidine <=> ADP + CMP (R00513, EC 2.7.1.48). Catalysed by uridine kinase: JMY29_05600.
CMP => Cytidine. CMP + H2O <=> Cytidine + Orthophosphate (R00511, EC 3.1.3.5). Catalysed by 5'-nucleotidase: JMY29_03760; 5'-nucleotidase: JMY29_02475.
Cytidine => CMP. UTP + Cytidine <=> UDP + CMP (R00516). Catalysed by uridine kinase: JMY29_05600.
CMP <=> CDP. ATP + CMP <=> ADP + CDP (R00512, EC 2.7.4.25). Catalysed by CMP/dCMP kinase: cmk (JMY29_07945).
dCMP => Deoxycytidine. dCMP + H2O <=> Deoxycytidine + Orthophosphate (R01664, EC 3.1.3.5). Catalysed by 5'-nucleotidase: JMY29_03760; 5'-nucleotidase: JMY29_02475.
dCMP <=> dCDP. ATP + dCMP <=> ADP + dCDP (R01665, EC 2.7.4.25). Catalysed by CMP/dCMP kinase: cmk.
2'-Deoxy-5-hydroxymethylcytidine-5'-diphosphate => 2'-Deoxy-5-hydroxymethylcytidine-5'-triphosphate. 2'-Deoxy-5-hydroxymethylcytidine-5'-diphosphate + ATP <=> 2'-Deoxy-5-hydroxymethylcytidine-5'-triphosphate + ADP (R00139, EC 2.7.4.6). Catalysed by nucleoside-diphosphate kinase: ndk.
Deoxycytidine => Deoxyuridine. Deoxycytidine + H2O <=> Deoxyuridine + Ammonia (R02485, EC 3.5.4.5). Catalysed by cytidine deaminase: JMY29_05940.
dCTP => dUTP. dCTP + H2O <=> dUTP + Ammonia (R02325, EC 3.5.4.13). Catalysed by dCTP deaminase: dcd (JMY29_17765).
Cytidine => CMP. GTP + Cytidine <=> GDP + CMP (R00517, EC 2.7.1.48). Catalysed by uridine kinase: JMY29_05600.
Cytidine => CMP. dATP + Cytidine <=> dADP + CMP (R01548). Catalysed by uridine kinase: JMY29_05600.
Cytidine => Uridine. Cytidine + H2O <=> Uridine + Ammonia (R01878, EC 3.5.4.5). Catalysed by cytidine deaminase: JMY29_05940.
Cytidine => CMP. dGTP + Cytidine <=> dGDP + CMP (R02091). Catalysed by uridine kinase: JMY29_05600.
Cytidine => CMP. dCTP + Cytidine <=> dCDP + CMP (R02371). Catalysed by uridine kinase: JMY29_05600.
Cytidine => CMP. dUTP + Cytidine <=> dUDP + CMP (R02372). Catalysed by uridine kinase: JMY29_05600.
5-Methylcytosine => Thymine. 5-Methylcytosine + H2O <=> Thymine + Ammonia (R01411, EC 3.5.4.1). Catalysed by cytosine/creatinine deaminase: JMY29_05230.

Compounds on the reference map, across all species:
UDP; DNA; RNA; CMP; CTP; L-Glutamine; UTP; Urea; beta-Alanine; UMP; Uracil; CDP; 5-Phospho-alpha-D-ribose 1-diphosphate; Carbamoyl phosphate; Thymine; Thymidine; 3-Oxopropanoate; dCMP; Orotate; Uridine; (S)-Dihydroorotate; dTDP; dTMP; dUMP; Cytosine; Malonate; 5,6-Dihydrouracil; N-Carbamoyl-L-aspartate; dCTP; dTTP; dUTP; Cytidine; Deoxyuridine; 2-Deoxy-D-ribose 1-phosphate; dCDP; Barbiturate; Deoxycytidine; 3',5'-Cyclic CMP; 3-Hydroxypropanoate; Orotidine 5'-phosphate; Pseudouridine 5'-phosphate; (R)-3-Amino-2-methylpropanoate; dUDP; 3'-UMP; Carbamate; Pseudouridine; Methylmalonate; 2',3'-Cyclic CMP; 2',3'-Cyclic UMP; 5-Methylcytosine; 3-Ureidopropionate; 5-Hydroxymethyldeoxycytidylate; 5-Methylbarbiturate; 3'-CMP; P1,P4-Bis(5'-uridyl) tetraphosphate; 2'-Deoxy-5-hydroxymethylcytidine-5'-diphosphate; 2'-Deoxy-5-hydroxymethylcytidine-5'-triphosphate; 3-Oxo-3-ureidopropanoate; (Z)-3-Ureidoacrylate peracid; (Z)-3-Peroxyaminoacrylate; Aminoacrylate; Ureidoacrylate; 3-Oxo-3-ureidoisobutyrate; (R)-5,6-Dihydrothymine; (R)-3-Ureidoisobutyrate; 3',5'-Cyclic UMP

Modules complete in this genome:
Pyrimidine ribonucleotide biosynthesis, UMP => UDP/UTP,CDP/CTP (M00052)
Deoxyribonucleotide biosynthesis, ADP/GDP/CDP/UDP => dATP/dGTP/dCTP/dUTP (M00053)
Pyrimidine deoxyribonucleotide biosynthesis, UDP => dTTP (M00938)

Related pathways:
Pentose phosphate pathway; Arginine biosynthesis; Alanine, aspartate and glutamate metabolism; Valine, leucine and isoleucine degradation; beta-Alanine metabolism
